Organism: Pyrus bretschneideri
Source: PlantRegMap
Method: promoter scan with the factor's binding motif, no further support

Genes with the motif in their promoter (243):
Pbr005697.1, Pbr009913.1, Pbr030786.1, Pbr005448.1, Pbr019970.1, Pbr032169.1, Pbr023401.1, Pbr005370.1, Pbr041947.1, Pbr035932.1, Pbr018243.2, Pbr031587.1, Pbr017341.1, Pbr008258.1, Pbr010960.1, Pbr017939.1, Pbr004784.1, Pbr042744.1, Pbr032197.1, Pbr036789.1, Pbr013147.1, Pbr021600.1, Pbr012601.1, Pbr037931.1, Pbr014267.2,
Pbr031947.1, Pbr014268.1, Pbr002658.1, Pbr014910.1, Pbr026820.1, Pbr021907.1, Pbr037238.1, Pbr039462.1, Pbr015589.1, Pbr006169.1, Pbr023168.1, Pbr035284.1, Pbr017581.1, Pbr011516.1, Pbr016640.1, Pbr042653.1, Pbr008246.1, Pbr042909.1, Pbr010829.1, Pbr005722.1, Pbr011426.1, Pbr015719.1, Pbr012118.1, Pbr011182.1, Pbr028231.1,
Pbr006274.1, Pbr020754.1, Pbr025562.1, Pbr041924.1, Pbr035144.1, Pbr025305.1, Pbr017180.1, Pbr038887.1, Pbr014505.1, Pbr006813.1, Pbr009361.1, Pbr013488.1, Pbr023740.1, Pbr042211.1, Pbr014190.1, Pbr005775.1, Pbr040149.1, Pbr031290.1, Pbr022708.1, Pbr042224.1, Pbr023784.2, Pbr002014.1, Pbr033609.1, Pbr040736.1, Pbr040625.1,
Pbr013537.1, Pbr007970.1, Pbr034193.1, Pbr011110.2, Pbr017945.1, Pbr027330.1, Pbr028489.1, Pbr024192.1, Pbr019592.1, Pbr008318.1, Pbr031923.1, Pbr007290.1, Pbr025567.1, Pbr016743.1, Pbr015690.1, Pbr041015.1, Pbr016044.1, Pbr014753.1, Pbr016799.1, Pbr009429.1, Pbr006064.1, Pbr037359.2, Pbr008363.1, Pbr033294.1, Pbr009963.1,
Pbr025417.1, Pbr036263.1, Pbr030038.1, Pbr016866.1, Pbr042904.1, Pbr035420.1, Pbr023914.1, Pbr038488.1, Pbr008754.1, Pbr036472.1, Pbr038036.1, Pbr012564.1, Pbr009433.1, Pbr038786.1, Pbr026956.1, Pbr036902.1, Pbr031304.1, Pbr042668.1, Pbr017166.1, Pbr035495.1, Pbr012705.1, Pbr042708.1, Pbr002333.1, Pbr007741.1, Pbr021406.1,
Pbr033352.1, Pbr030393.1, Pbr036084.1, Pbr042910.1, Pbr011299.1, Pbr000134.1, Pbr038366.1, Pbr033297.1, Pbr006670.1, Pbr031037.1, Pbr020777.1, Pbr006121.2, Pbr001832.1, Pbr021266.1, Pbr014314.1, Pbr035793.1, Pbr035772.1, Pbr032999.1, Pbr018036.1, Pbr034490.1, Pbr006783.1, Pbr011875.1, Pbr000851.1, Pbr011798.1, Pbr018951.1,
Pbr025616.1, Pbr008216.1, Pbr013063.1, Pbr038807.1, Pbr029529.1, Pbr022832.1, Pbr018486.1, Pbr003344.1, Pbr011943.1, Pbr023963.1, Pbr027801.1, Pbr021481.1, Pbr036614.1, Pbr041259.1, Pbr015987.1, Pbr000121.1, Pbr005160.1, Pbr042156.1, Pbr006978.1, Pbr033237.1, Pbr001828.1, Pbr012885.1, Pbr039024.1, Pbr023786.1, Pbr029003.1,
Pbr014369.1, Pbr037898.1, Pbr017703.1, Pbr029615.1, Pbr003847.1, Pbr040754.1, Pbr003342.1, Pbr026975.1, Pbr022903.1, Pbr020389.1, Pbr037456.1, Pbr042403.1, Pbr040830.1, Pbr032914.1, Pbr017682.1, Pbr032948.3, Pbr013173.2, Pbr035768.1, Pbr028278.1, Pbr021312.1, Pbr008701.1, Pbr014603.1, Pbr012490.1, Pbr002441.1, Pbr018949.1,
Pbr006841.1, Pbr022656.1, Pbr024166.1, Pbr038004.1, Pbr025468.1, Pbr031054.2, Pbr040080.1, Pbr035702.1, Pbr001427.1, Pbr012819.1, Pbr022495.1, Pbr009945.1, Pbr006302.1, Pbr027461.1, Pbr020607.1, Pbr009918.1, Pbr005909.1, Pbr003760.2, Pbr035303.1, Pbr017603.1, Pbr003307.1, Pbr007608.1, Pbr042761.1, Pbr020225.1, Pbr031545.2,
Pbr037483.1, Pbr011421.1, Pbr014870.1, Pbr037775.1, Pbr033361.1, Pbr029688.1, Pbr022000.1, Pbr038252.1, Pbr017586.1, Pbr042655.1, Pbr007334.1, Pbr037395.1, Pbr030669.1, Pbr018027.1, Pbr025748.1, Pbr024952.1, Pbr031404.1, Pbr012655.2

Regulon: Pbr023084.1 targets
